# Galactose metabolism - Arenibacter algicola
KEGG pathway aalg00052
Organism: Arenibacter algicola (Prokaryotes > Bacteria > Bacteroidota > Arenibacter)
Derived from the reference map by orthology, which does not show that the pathway is active here.
Class: Metabolism > Carbohydrate metabolism

Galactose degradation, Leloir pathway, galactose => alpha-D-glucose-1P (module M00632, complete in this genome):
(1) D-Galactose <=> alpha-D-Galactose (R10619, EC 5.1.3.3). Catalysed by aldose 1-epimerase: AREALGSMS7_03095, AREALGSMS7_03380.
(2) alpha-D-Galactose => alpha-D-Galactose 1-phosphate. ATP + alpha-D-Galactose <=> ADP + alpha-D-Galactose 1-phosphate (R01092, EC 2.7.1.6). Catalysed by galactokinase: galK (AREALGSMS7_03590).
(3) alpha-D-Galactose 1-phosphate + UDP-glucose <=> UDP-alpha-D-galactose + D-Glucose 1-phosphate. UDP-glucose + alpha-D-Galactose 1-phosphate <=> D-Glucose 1-phosphate + UDP-alpha-D-galactose (R00955, EC 2.7.7.12). Catalysed by UDPglucose--hexose-1-phosphate uridylyltransferase: galT (AREALGSMS7_03591).
(4) UDP-alpha-D-galactose <=> UDP-glucose. UDP-glucose <=> UDP-alpha-D-galactose (R00291, EC 5.1.3.2). Catalysed by UDP-glucose 4-epimerase: galE (AREALGSMS7_02204).

Further reactions:
* UDP-alpha-D-galactose <=> UDP-alpha-D-galactofuranose (R00505, EC 5.4.99.9). Catalysed by UDP-galactopyranose mutase: glf (AREALGSMS7_02872).
* D-Galactonate => 2-Dehydro-3-deoxy-D-galactonate. D-Galactonate <=> 2-Dehydro-3-deoxy-D-galactonate + H2O (R03033, EC 4.2.1.6). Catalysed by galactonate dehydratase: dgoD (AREALGSMS7_01368).
* 2-Dehydro-3-deoxy-D-galactonate => 2-Dehydro-3-deoxy-6-phospho-D-galactonate. ATP + 2-Dehydro-3-deoxy-D-galactonate <=> ADP + 2-Dehydro-3-deoxy-6-phospho-D-galactonate (R03387, EC 2.7.1.58). Catalysed by 2-dehydro-3-deoxygalactonokinase: dgoK1 (AREALGSMS7_02016).
* D-Tagatose 6-phosphate <=> D-Tagatose 1,6-bisphosphate. D-Tagatose 6-phosphate + ATP <=> D-Tagatose 1,6-bisphosphate + ADP (R03236, EC 2.7.1.11). Catalysed by 6-phosphofructokinase 1: AREALGSMS7_00179, AREALGSMS7_02345; 6-phosphofructokinase 2: pfkB (AREALGSMS7_03565).
* D-Tagatose 6-phosphate <=> D-Tagatose 1,6-bisphosphate. CTP + D-Tagatose 6-phosphate <=> CDP + D-Tagatose 1,6-bisphosphate (R03237, EC 2.7.1.11). Catalysed by 6-phosphofructokinase 1: AREALGSMS7_00179, AREALGSMS7_02345; 6-phosphofructokinase 2: pfkB.
* D-Tagatose 6-phosphate <=> D-Tagatose 1,6-bisphosphate. UTP + D-Tagatose 6-phosphate <=> UDP + D-Tagatose 1,6-bisphosphate (R03238, EC 2.7.1.11). Catalysed by 6-phosphofructokinase 1: AREALGSMS7_00179, AREALGSMS7_02345; 6-phosphofructokinase 2: pfkB.
* D-Tagatose 6-phosphate <=> D-Tagatose 1,6-bisphosphate. ITP + D-Tagatose 6-phosphate <=> IDP + D-Tagatose 1,6-bisphosphate (R03239, EC 2.7.1.11). Catalysed by 6-phosphofructokinase 1: AREALGSMS7_00179, AREALGSMS7_02345; 6-phosphofructokinase 2: pfkB.
* D-Galactose <=> D-Tagatose (R13545, EC 5.3.1.4). Catalysed by L-arabinose isomerase: araA (AREALGSMS7_03047).
* alpha-D-Glucose <=> alpha-D-Glucose 6-phosphate. ATP + alpha-D-Glucose <=> ADP + alpha-D-Glucose 6-phosphate (R01786, EC 2.7.1.2). Catalysed by glucokinase: glk (AREALGSMS7_03564); glucokinase: glcK (AREALGSMS7_01744).
* Sucrose => D-Glucose + D-Fructose. Sucrose + H2O <=> D-Fructose + D-Glucose (R00801, EC 3.2.1.20). Catalysed by alpha-glucosidase: AREALGSMS7_00140, AREALGSMS7_02821.
* D-Glucose 1-phosphate <=> alpha-D-Glucose 6-phosphate (R00959, EC 5.4.2.2). Catalysed by phosphoglucomutase: pgcA (AREALGSMS7_03922).

Modules complete in this genome:
* Galactose degradation, Leloir pathway, galactose => alpha-D-glucose-1P (M00632)
* UDP-Gal biosynthesis, Gal => UDP-Gal (M00554)
* UDP-Galf biosynthesis, UDP-Glc => UDP-Galf (M01004)
